multiple endocrine neoplasia type 4
Mus musculus, Rat Genome Database disease ontology annotations

A multiple endocrine neoplasia that is characterized by hyperparathyroidism and multiple endocrine tumors and that has material basis in mutations in the CDKN1B gene on chromosome 12p13 resulting in a reduction in the amount of functional p27 tumor suppressor protein which allows cells to grow and divide unchecked.

Identifier: DOID:0080137
Synonyms: MEN4; multiple endocrine neoplasia, type IV
Parent terms: is a autosomal dominant disease; is a multiple endocrine neoplasia
Evidence codes: ISO sequence orthology

Genes annotated directly (1):
- Cdkn1b (cyclin dependent kinase inhibitor 1B): ISO from CTD; ISO from OMIM; ISO from ClinVar PMID:10903892
